Gluconeogenesis in Pontibacter qinzhouensis

Class: Carbohydrate biosynthesis. Proteins placed by automatic annotation (unreviewed entries).

Member: glucose-6-phosphate isomerase (EC 5.3.1.9). Genes: pgi (FVR03_10895, A0A5C8K897)
  alpha-D-glucose 6-phosphate = beta-D-fructose 6-phosphate [RHEA:11816]
Member: triose-phosphate isomerase (EC 5.3.1.1). Genes: tpiA (FVR03_17230, A0A5C8JHZ6)
  D-glyceraldehyde 3-phosphate = dihydroxyacetone phosphate [RHEA:18585]
Member: phosphoenolpyruvate carboxykinase (ATP) (EC 4.1.1.49). Genes: pckA (FVR03_08995, A0A5C8K6T1)
  oxaloacetate + ATP = phosphoenolpyruvate + ADP + CO2 [RHEA:18617]
